Organism: Eucalyptus grandis
Source: MapMan bin assignment (PLAZA 5.0)

Genes assigned to this bin (2):
- LOC104421249 (UDP-D-apiose/UDP-D-xylose synthase 2)
- LOC104434023 (UDP-D-apiose/UDP-D-xylose synthase 2)

MapMan bin: Carbohydrate metabolism > nucleotide sugar biosynthesis > UDP-D-xylose biosynthesis > UDP-D-apiose / UPD-D-xylose synthetase
Identifier: 3.13.5.2
Parent bin: Carbohydrate metabolism > nucleotide sugar biosynthesis > UDP-D-xylose biosynthesis
